# Glycerophospholipid metabolism - Proteus columbae
KEGG pathway pcol00564
Organism: Proteus columbae (Prokaryotes > Bacteria > Enterobacteria > Proteus)
Derived from the reference map by orthology, which does not show that the pathway is active here.
Only part of this genome's gene assignments is listed here.
Class: Metabolism > Lipid metabolism

## Phosphatidylethanolamine (PE) biosynthesis, PA => PS => PE (module M00093, complete in this genome)
1) Phosphatidate => CDP-diacylglycerol. CTP + Phosphatidate <=> Diphosphate + CDP-diacylglycerol (R01799, EC 2.7.7.41). Catalysed by phosphatidate cytidylyltransferase: F1325_14475, cdsA (F1325_14835).
2) CDP-diacylglycerol => Phosphatidylserine. CDP-diacylglycerol + L-Serine <=> CMP + Phosphatidylserine (R01800, EC 2.7.8.8). Catalysed by CDP-diacylglycerol---serine O-phosphatidyltransferase: pssA (F1325_04780).
3) Phosphatidylserine => Phosphatidylethanolamine. Phosphatidylserine <=> Phosphatidylethanolamine + CO2 (R02055, EC 4.1.1.65). Catalysed by phosphatidylserine decarboxylase: psd (F1325_01145).

## Further reactions
- 1,2-Diacyl-sn-glycerol => Phosphatidate. ATP + 1,2-Diacyl-sn-glycerol <=> ADP + Phosphatidate (R02240, EC 2.7.1.107). Catalysed by diacylglycerol kinase (ATP): F1325_17245.
- Phosphatidylcholine => 1-Acyl-sn-glycero-3-phosphocholine. Phosphatidylcholine + H2O <=> 1-Acyl-sn-glycero-3-phosphocholine + Fatty acid (R01315, EC 3.1.1.4). Catalysed by phospholipase A1/A2: pldA (F1325_01120).
- Phosphatidylcholine => 2-Acyl-sn-glycero-3-phosphocholine. Phosphatidylcholine + H2O <=> 2-Acyl-sn-glycero-3-phosphocholine + Fatty acid (R01316, EC 3.1.1.32). Catalysed by phospholipase A1/A2: pldA.
- sn-Glycero-3-phosphocholine => sn-Glycerol 3-phosphate + Choline. sn-Glycero-3-phosphocholine + H2O <=> Choline + sn-Glycerol 3-phosphate (R01030, EC 3.1.4.46). Catalysed by glycerophosphoryl diester phosphodiesterase: glpQ (F1325_02295), F1325_02430.
- sn-Glycerol 3-phosphate <=> Glycerone phosphate. sn-Glycerol 3-phosphate + NAD+ <=> Glycerone phosphate + NADH + H+ (R00842, EC 1.1.1.94). Catalysed by glycerol-3-phosphate dehydrogenase (NAD(P)+): gpsA (F1325_00255).
- 1-Acyl-sn-glycerol 3-phosphate => Phosphatidate. Phosphatidate + CoA <=> 1-Acyl-sn-glycerol 3-phosphate + Acyl-CoA (R02241, EC 2.3.1.51). Catalysed by 1-acyl-sn-glycerol-3-phosphate acyltransferase: F1325_15150.
- sn-Glycerol 3-phosphate <=> Glycerone phosphate. sn-Glycerol 3-phosphate + NADP+ <=> Glycerone phosphate + NADPH + H+ (R00844, EC 1.1.1.94). Catalysed by glycerol-3-phosphate dehydrogenase (NAD(P)+): gpsA.
- sn-Glycerol 3-phosphate <=> Glycerone phosphate. sn-Glycerol 3-phosphate + FAD <=> Glycerone phosphate + FADH2 (R00848, EC 1.1.5.3). Catalysed by glycerol-3-phosphate dehydrogenase: glpA (F1325_02305), F1325_18090; glycerol-3-phosphate dehydrogenase subunit B: glpB (F1325_02310); glycerol-3-phosphate dehydrogenase subunit C: glpC (F1325_02315).
- sn-Glycerol 3-phosphate => 1-Acyl-sn-glycerol 3-phosphate. sn-Glycerol 3-phosphate + Acyl-CoA <=> 1-Acyl-sn-glycerol 3-phosphate + CoA (R00851, EC 2.3.1.15). Catalysed by glycerol-3-phosphate O-acyltransferase: plsB (F1325_17250).
- sn-Glycerol 3-phosphate => 1-Acyl-sn-glycerol 3-phosphate. Acyl phosphate + sn-Glycerol 3-phosphate <=> 1-Acyl-sn-glycerol 3-phosphate + Orthophosphate (R12241, EC 2.3.1.275). Catalysed by acyl phosphate:glycerol-3-phosphate acyltransferase: plsY (F1325_15265).
- Phosphatidylserine => 2-Acyl-sn-glycero-3-phosphoserine. Phosphatidylserine + H2O <=> 2-Acyl-sn-glycero-3-phosphoserine + Fatty acid (R04034, EC 3.1.1.32). Catalysed by phospholipase A1/A2: pldA.
- Phosphatidylethanolamine => 1-Acyl-sn-glycero-3-phosphoethanolamine. Phosphatidylethanolamine + H2O <=> 1-Acyl-sn-glycero-3-phosphoethanolamine + Fatty acid (R02053, EC 3.1.1.4). Catalysed by phospholipase A1/A2: pldA.
- sn-Glycero-3-phosphoethanolamine => Ethanolamine + sn-Glycerol 3-phosphate. sn-Glycero-3-phosphoethanolamine + H2O <=> Ethanolamine + sn-Glycerol 3-phosphate (R01470, EC 3.1.4.46). Catalysed by glycerophosphoryl diester phosphodiesterase: glpQ, F1325_02430.
- Phosphatidylethanolamine => 2-Acyl-sn-glycero-3-phosphoethanolamine. Phosphatidylethanolamine + H2O <=> 2-Acyl-sn-glycero-3-phosphoethanolamine + Fatty acid (R02054, EC 3.1.1.32). Catalysed by phospholipase A1/A2: pldA.
- 2-Acyl-sn-glycero-3-phosphoethanolamine => Phosphatidylethanolamine. Acyl-[acyl-carrier protein] + 2-Acyl-sn-glycero-3-phosphoethanolamine <=> Acyl-carrier protein + Phosphatidylethanolamine (R04864, EC 2.3.1.40). Catalysed by acyl-[acyl-carrier-protein]-phospholipid O-acyltransferase / long-chain-fatty-acid--[acyl-carrier-protein] ligase: F1325_04600.
- CDP-diacylglycerol => Phosphatidylglycerophosphate. CDP-diacylglycerol + sn-Glycerol 3-phosphate <=> CMP + Phosphatidylglycerophosphate (R01801, EC 2.7.8.5). Catalysed by CDP-diacylglycerol---glycerol-3-phosphate 3-phosphatidyltransferase: pgsA (F1325_10780).
- Phosphatidylglycerophosphate => Phosphatidylglycerol. Phosphatidylglycerophosphate + H2O <=> Phosphatidylglycerol + Orthophosphate (R02029, EC 3.1.3.27). Catalysed by phosphatidylglycerophosphatase B: pgpB (F1325_08985); phosphatidylglycerophosphatase C: F1325_15435.
- Phosphatidylglycerol => Cardiolipin. 2 Phosphatidylglycerol <=> Cardiolipin + Glycerol (R07390, EC 2.7.8.-). Catalysed by cardiolipin synthase A/B: cls (F1325_08840).

## Other genes on the map
- pldB (F1325_01130): lysophospholipase L2 [K01048; EC 3.1.1.5]

## Modules complete in this genome
- Phosphatidylethanolamine (PE) biosynthesis, PA => PS => PE (M00093)
